alpha-Linolenic acid metabolism in Brucella microti (strain CCM 4915)
Subsystem of Path2Models BMID000000141273, a genome-scale metabolic model of Brucella microti (strain CCM 4915). It holds 10 reactions and 12 genes.
The model assigns no subsystems; reactions are grouped by the KEGG pathway of their KEGG reaction, so a group may be only a fragment of its pathway. Arrows are two-way because the pipeline did not curate directions.

1. R07899 (MNXR17658_i), EC 2.3.1.16
   CoA + OPC4-3-ketoacyl-CoA <-> acetyl-CoA(4-) + jasmonoyl-CoA  (intracellular)
   Genes: BMI_II633 or MetaCyc_GJUE_2835_MONOMER
   KEGG R07899

2. R07902 (MNXR60559_i), EC 3.1.2.20, 3.2.1.-
   H2O + jasmonoyl-CoA <-> H(+) + CoA + (+)-7-iso-jasmonate  (intracellular)
   Genes: MetaCyc_GJUE_1915_MONOMER
   KEGG R07902

3. R07895 (MNXR17654_i), EC 2.3.1.16
   CoA + OPC6-3-ketoacyl-CoA <-> acetyl-CoA(4-) + OPC4-CoA  (intracellular)
   Genes: BMI_II633 or MetaCyc_GJUE_2835_MONOMER
   KEGG R07895

4. R07891 (MNXR17650_i), EC 2.3.1.16
   CoA + OPC8-3-ketoacyl-CoA <-> acetyl-CoA(4-) + OPC6-CoA  (intracellular)
   Genes: BMI_II633 or MetaCyc_GJUE_2835_MONOMER
   KEGG R07891

5. R07890 (MNXR17649_i), EC 1.1.1.211, 1.1.1.35
   H(+) + NADH(2-) + OPC8-3-ketoacyl-CoA <-> OPC8-3-hydroxyacyl-CoA + NAD(+)  (intracellular)
   Genes: MetaCyc_GJUE_2422_MONOMER or MetaCyc_GJUE_2648_MONOMER or MetaCyc_GJUE_3289_MONOMER
   KEGG R07890

6. R07889 (MNXR17648_i), EC 4.2.1.17, 4.2.1.74
   H2O + OPC8-trans-2-enoyl-CoA <-> OPC8-3-hydroxyacyl-CoA  (intracellular)
   Genes: MetaCyc_GJUE_2421_MONOMER or MetaCyc_GJUE_3290_MONOMER or MetaCyc_GJUE_16_MONOMER or MetaCyc_GJUE_415_MONOMER or MetaCyc_GJUE_2064_MONOMER or MetaCyc_GJUE_2201_MONOMER
   KEGG R07889

7. R07894 (MNXR17653_i), EC 1.1.1.211, 1.1.1.35
   H(+) + NADH(2-) + OPC6-3-ketoacyl-CoA <-> OPC6-3-hydroxyacyl-CoA + NAD(+)  (intracellular)
   Genes: MetaCyc_GJUE_2422_MONOMER or MetaCyc_GJUE_2648_MONOMER or MetaCyc_GJUE_3289_MONOMER
   KEGG R07894

8. R07893 (MNXR17652_i), EC 4.2.1.17, 4.2.1.74
   H2O + OPC6-trans-2-enoyl-CoA <-> OPC6-3-hydroxyacyl-CoA  (intracellular)
   Genes: MetaCyc_GJUE_2421_MONOMER or MetaCyc_GJUE_3290_MONOMER or MetaCyc_GJUE_16_MONOMER or MetaCyc_GJUE_415_MONOMER or MetaCyc_GJUE_2064_MONOMER or MetaCyc_GJUE_2201_MONOMER
   KEGG R07893

9. R07898 (MNXR17657_i), EC 1.1.1.211, 1.1.1.35
   H(+) + NADH(2-) + OPC4-3-ketoacyl-CoA <-> OPC4-3-hydroxyacyl-CoA + NAD(+)  (intracellular)
   Genes: MetaCyc_GJUE_2422_MONOMER or MetaCyc_GJUE_2648_MONOMER or MetaCyc_GJUE_3289_MONOMER
   KEGG R07898

10. R07897 (MNXR17656_i), EC 4.2.1.17, 4.2.1.74
   H2O + OPC4-trans-2-enoyl-CoA <-> OPC4-3-hydroxyacyl-CoA  (intracellular)
   Genes: MetaCyc_GJUE_2421_MONOMER or MetaCyc_GJUE_3290_MONOMER or MetaCyc_GJUE_16_MONOMER or MetaCyc_GJUE_415_MONOMER or MetaCyc_GJUE_2064_MONOMER or MetaCyc_GJUE_2201_MONOMER
   KEGG R07897

Genes: BMI_II633, MetaCyc_GJUE_2835_MONOMER, MetaCyc_GJUE_1915_MONOMER, MetaCyc_GJUE_2422_MONOMER, MetaCyc_GJUE_2648_MONOMER, MetaCyc_GJUE_3289_MONOMER, MetaCyc_GJUE_2421_MONOMER, MetaCyc_GJUE_3290_MONOMER, MetaCyc_GJUE_16_MONOMER, MetaCyc_GJUE_415_MONOMER, MetaCyc_GJUE_2064_MONOMER, MetaCyc_GJUE_2201_MONOMER